# Galactose metabolism - Pectobacterium cacticida
KEGG pathway pcac00052
Organism: Pectobacterium cacticida (Prokaryotes > Bacteria > Enterobacteria > Pectobacterium)
The steps and any description are KEGG's general ones. This genome's genes are matched to them by orthology.
Class: Metabolism > Carbohydrate metabolism

## Galactose degradation, Leloir pathway, galactose => alpha-D-glucose-1P (module M00632, complete in this genome)
1) D-Galactose <=> alpha-D-Galactose (R10619, EC 5.1.3.3). Catalysed by aldose 1-epimerase: galM (OI450_12205).
2) alpha-D-Galactose => alpha-D-Galactose 1-phosphate. ATP + alpha-D-Galactose <=> ADP + alpha-D-Galactose 1-phosphate (R01092, EC 2.7.1.6). Catalysed by galactokinase: galK (OI450_05465).
3) alpha-D-Galactose 1-phosphate + UDP-glucose <=> UDP-alpha-D-galactose + D-Glucose 1-phosphate. UDP-glucose + alpha-D-Galactose 1-phosphate <=> D-Glucose 1-phosphate + UDP-alpha-D-galactose (R00955, EC 2.7.7.12). Catalysed by UDPglucose--hexose-1-phosphate uridylyltransferase: galT (OI450_05460).
4) UDP-alpha-D-galactose <=> UDP-glucose. UDP-glucose <=> UDP-alpha-D-galactose (R00291, EC 5.1.3.2). Catalysed by UDP-glucose 4-epimerase: galE (OI450_12200).

## Galactonate degradation, De Ley-Doudoroff pathway, galactonate => glycerate-3P (module M00552, complete in this genome)
1) D-Galactonate => 2-Dehydro-3-deoxy-D-galactonate. D-Galactonate <=> 2-Dehydro-3-deoxy-D-galactonate + H2O (R03033, EC 4.2.1.6). Catalysed by galactonate dehydratase: dgoD (OI450_00095), dgoD (OI450_04290).
2) 2-Dehydro-3-deoxy-D-galactonate => 2-Dehydro-3-deoxy-6-phospho-D-galactonate. ATP + 2-Dehydro-3-deoxy-D-galactonate <=> ADP + 2-Dehydro-3-deoxy-6-phospho-D-galactonate (R03387, EC 2.7.1.58). Catalysed by 2-dehydro-3-deoxygalactonokinase: OI450_00085, OI450_04280.
3) 2-Dehydro-3-deoxy-6-phospho-D-galactonate => D-Glyceraldehyde 3-phosphate. 2-Dehydro-3-deoxy-6-phospho-D-galactonate <=> Pyruvate + D-Glyceraldehyde 3-phosphate (R01064, EC 4.1.2.21). Catalysed by 2-dehydro-3-deoxyphosphogalactonate aldolase: OI450_00090, OI450_04285.
4) D-Glyceraldehyde 3-phosphate => 3-Phospho-D-glyceroyl phosphate. D-Glyceraldehyde 3-phosphate + Orthophosphate + NAD+ <=> 3-Phospho-D-glyceroyl phosphate + NADH + H+ (R01061, EC 1.2.1.12). Catalysed by glyceraldehyde 3-phosphate dehydrogenase (phosphorylating): gapA (OI450_09830).
5) 3-Phospho-D-glyceroyl phosphate => 3-Phospho-D-glycerate. ATP + 3-Phospho-D-glycerate <=> ADP + 3-Phospho-D-glyceroyl phosphate (R01512, EC 2.7.2.3). Catalysed by phosphoglycerate kinase: pgk (OI450_15430).

## Further reactions
- D-Tagatose 6-phosphate <=> D-Tagatose 1,6-bisphosphate. D-Tagatose 6-phosphate + ATP <=> D-Tagatose 1,6-bisphosphate + ADP (R03236, EC 2.7.1.11). Catalysed by 6-phosphofructokinase 1: pfkA (OI450_17660).
- D-Tagatose 6-phosphate <=> D-Tagatose 1,6-bisphosphate. CTP + D-Tagatose 6-phosphate <=> CDP + D-Tagatose 1,6-bisphosphate (R03237, EC 2.7.1.11). Catalysed by 6-phosphofructokinase 1: pfkA.
- D-Tagatose 6-phosphate <=> D-Tagatose 1,6-bisphosphate. UTP + D-Tagatose 6-phosphate <=> UDP + D-Tagatose 1,6-bisphosphate (R03238, EC 2.7.1.11). Catalysed by 6-phosphofructokinase 1: pfkA.
- D-Tagatose 6-phosphate <=> D-Tagatose 1,6-bisphosphate. ITP + D-Tagatose 6-phosphate <=> IDP + D-Tagatose 1,6-bisphosphate (R03239, EC 2.7.1.11). Catalysed by 6-phosphofructokinase 1: pfkA.
- Galactan => D-Galactose. Galactan + H2O <=> D-Galactose + Galactan (R01105, EC 3.2.1.23). Catalysed by beta-galactosidase: OI450_05420.
- Sucrose => D-Glucose + D-Fructose. Sucrose + H2O <=> D-Fructose + D-Glucose (R00801, EC 3.2.1.20, 3.2.1.26). Catalysed by alpha-glucosidase: OI450_08670; beta-fructofuranosidase: OI450_02475.
- Raffinose => Melibiose. Raffinose + H2O <=> Melibiose + D-Fructose (R02410, EC 3.2.1.26). Catalysed by beta-fructofuranosidase: OI450_02475.
- Stachyose => D-Gal alpha 1->6D-Gal alpha 1->6D-Glucose. Stachyose + H2O <=> D-Gal alpha 1->6D-Gal alpha 1->6D-Glucose + D-Fructose (R03635, EC 3.2.1.26). Catalysed by beta-fructofuranosidase: OI450_02475.
- D-Glucose 1-phosphate <=> UDP-glucose. UTP + D-Glucose 1-phosphate <=> Diphosphate + UDP-glucose (R00289, EC 2.7.7.9). Catalysed by UTP--glucose-1-phosphate uridylyltransferase: OI450_06505, galU (OI450_09750).
- D-Glucose 1-phosphate <=> alpha-D-Glucose 6-phosphate (R00959, EC 5.4.2.2). Catalysed by phosphoglucomutase: pgm (OI450_12475).

## Compounds on the reference map, across all species
UDP-glucose; D-Glucose; UDP-alpha-D-galactose; D-Fructose 6-phosphate; Sucrose; D-Fructose; D-Glucose 1-phosphate; Glycerone phosphate; Glycerol; D-Glyceraldehyde 3-phosphate; D-Galactose; myo-Inositol; D-Mannose; Lactose; alpha-D-Glucose; alpha-D-Galactose 1-phosphate; Raffinose; D-Glyceraldehyde; alpha-D-Glucose 6-phosphate; D-Sorbitol; D-Tagatose; D-Galactonate; alpha-D-Galactose; D-Tagatose 6-phosphate; D-Galactose 6-phosphate; N-Acetyl-D-galactosamine; 2-Dehydro-3-deoxy-D-galactonate; alpha-D-Galactosyl-(1->3)-1D-myo-inositol; 2-Dehydro-3-deoxy-6-phospho-D-galactonate; Stachyose; Galactitol; D-Galactosamine; D-Galactono-1,5-lactone; D-Galactono-1,4-lactone; UDP-alpha-D-galactofuranose; D-Tagatose 1,6-bisphosphate; Lactose 6'-phosphate; Melibiitol; Epimelibiose; 3-beta-D-Galactosyl-sn-glycerol; Melibiose; D-Gal alpha 1->6D-Gal alpha 1->6D-Glucose; Galactan; Galactitol 1-phosphate; N-Acetyl-D-galactosamine 6-phosphate; D-Galactosamine 6-phosphate

## Modules complete in this genome
- Galactonate degradation, De Ley-Doudoroff pathway, galactonate => glycerate-3P (M00552)
- Galactose degradation, Leloir pathway, galactose => alpha-D-glucose-1P (M00632)
- UDP-Gal biosynthesis, Gal => UDP-Gal (M00554)

## Related pathways
- Glycolysis / Gluconeogenesis; Pentose phosphate pathway; Pentose and glucuronate interconversions; Fructose and mannose metabolism; Amino sugar and nucleotide sugar metabolism
